A KEGG organism pathway
Organism: Misgurnus anguillicaudatus (oriental weatherfish) (Eukaryotes > Animals > Fishes > Cypriniformes)
Genes are placed on KEGG's reference pathway by orthology. The organism may not use every step.

Genes
* dctn1b (129416022): dynactin subunit 1 isoform X1 [K04648]
* dctn1a (129453869): dynactin subunit 1a isoform X1 [K04648]
* actb2 (129432671): actin, cytoplasmic 2 isoform X1 [K05692]
* actb1 (129444963): actin, cytoplasmic 1 [K05692]
* myl1 (129451428): myosin light chain 1 [K05738]
* tnnc1b (129430529): troponin C, slow skeletal and cardiac muscles [K05865]
* tnnc1a (129431496): troponin C, slow skeletal and cardiac muscles [K05865]
* tuba5 (129414545): tubulin alpha 5 [K07374]
* 129418777: tubulin alpha-8 chain-like [K07374]
* 129430848: tubulin alpha-1A chain isoform X1 [K07374]
* tuba1c (129430849): tubulin alpha-1C chain [K07374]
* 129433592: tubulin alpha-8 chain-like [K07374]
* 129434116: tubulin alpha-8 chain-like [K07374]
* tuba8l2 (129445066): tubulin, alpha 8 like 2 [K07374]
* tuba7l (129446474): tubulin, alpha 7 like [K07374]
* 129450503: LOW QUALITY PROTEIN: tubulin alpha chain-like [K07374]
* si:ch211-114n24.6 (129451089): tubulin alpha-1A chain [K07374]
* 129452415: tubulin alpha-1B chain-like [K07374]
* 141349027: tubulin alpha-1A chain [K07374]
* tubb2b (129414350): tubulin beta-2b chain [K07375]
* tubb4bb (129421756): tubulin beta-4b chain [K07375]
* tubb6 (129426215): tubulin, beta 6 class V [K07375]
* tubb4bl (129429449): tubulin beta-4B chain [K07375]
* tubb4ba (129440289): beta-tubulin family protein [K07375]
* 129441777: tubulin beta-2B chain-like [K07375]
* tubb2 (129441791): tubulin beta-2B chain-like [K07375]
* zgc:65894 (129443862): tubulin beta chain [K07375]
* tubb5 (129447901): tubulin beta-5 chain [K07375]
* tubb1 (129450268): tubulin beta-1 chain [K07375]
* myo3a (129426094): myosin-IIIa isoform X1 [K08834; EC 2.7.11.1]
* myo3b (129451950): myosin-IIIb isoform X1 [K08834; EC 2.7.11.1]
* myl2b (129414642): myosin regulatory light chain 2 [K10351]
* myl2a (129439554): myosin regulatory light chain 2 [K10351]
* myh9b (129436811): myosin heavy chain 9/10/11/14 [K10352]
* myh10 (129450297): myosin heavy chain 9/10/11/14 [K10352]
* myh9a (129450423): myosin heavy chain 9/10/11/14 [K10352]
* myh11a (129450924): myosin heavy chain 9/10/11/14 [K10352]
* myo1f (129414578): unconventional myosin-If [K10356]
* myo1d (129420769): unconventional myosin-Id [K10356]
* myo1cb (129438124): myosin Ic, paralog b isoform X1 [K10356]
* myo1ha (129439817): unconventional myosin-Ih isoform X1 [K10356]
* myo1hb (129440227): unconventional myosin-Ih isoform X1 [K10356]
* myo1ca (129440415): unconventional myosin-Ic isoform X1 [K10356]
* myo1ea (129442827): unconventional myosin-Ie isoform X1 [K10356]
* myo1eb (129448374): myosin IEb [K10356]
* myo1b (129452364): unconventional myosin-Ib isoform X1 [K10356]
* myo1g (129455358): unconventional myosin-Ig [K10356]
* myo5aa (129419168): unconventional myosin-Va isoform X1 [K10357]
* myo5b (129423373): unconventional myosin-Vb isoform X1 [K10357]
* 129433112: unconventional myosin-Vc isoform X2 [K10357]
* myo5ab (129433607): unconventional myosin-Va isoform X1 [K10357]
* 129453559: unconventional myosin-Va [K10357]
* 141364347: unconventional myosin-Vc-like isoform X1 [K10357]
* myo7aa (129419198): myosin VIIAa isoform X1 [K10359]
* myo7ab (129423475): unconventional myosin-VIIa isoform X1 [K10359]
* myo15b (129421095): myosin XV [K10361]
* myo15aa (129432822): myosin XV [K10361]
* myo15ab (129444948): myosin XV [K10361]
* myo18ab (129438028): myosin XVIII [K10362]
* 129446517: myosin XVIII [K10362]
* myo18aa (129446711): myosin XVIII [K10362]
* capza1b (129413805): F-actin-capping protein subunit alpha-1b [K10364]
* capza1a (129450780): F-actin-capping protein subunit alpha-1a [K10364]
* capzb (129453245): F-actin-capping protein subunit beta isoform X1 [K10365]
* capzb (141363057): F-actin-capping protein subunit beta [K10365]
* tnni1c (129419803): troponin I, slow skeletal muscle [K10371]
* tnni4a (129431612): troponin I, slow skeletal muscle [K10371]
* tnni1d (129432673): troponin I, slow skeletal muscle [K10371]
* tnni4b.1 (129433959): troponin I, slow skeletal muscle [K10371]
* 129433960: troponin I, slow skeletal muscle [K10371]
* tnni4b.3 (129434525): troponin I, slow skeletal muscle [K10371]
* tnni1b (129450096): troponin I, slow skeletal muscle [K10371]
* tnnt1 (129436063): troponin T, slow skeletal muscle [K10372]
* tpm1 (129433260): tropomyosin 1 [K10373]
* tpma (129442476): tropomyosin 1 [K10373]
* tpm3 (129455052): tropomyosin 1 [K10373]
* tpm2 (129445789): tropomyosin 2 [K10374]
* tubg1 (129433608): tubulin gamma-1 chain [K10389]
* tubd1 (129437870): tubulin delta chain [K10390]
* tube1 (141350425): tubulin epsilon [K10391]
* kif1b (129430275): kinesin family member 1 [K10392]
* 129431547: kinesin family member 1 [K10392]
* kif1ca (129441074): kinesin family member 1 [K10392]
* kif1ab (129442350): kinesin family member 1 [K10392]
* kif1aa (129450607): kinesin family member 1 [K10392]
* kif2a (129414551): kinesin-like protein KIF2A isoform X1 [K10393]
* kif2c (129442022): kinesin-like protein KIF2C isoform X1 [K10393]
* 129446441: kinesin-like protein KIF2A isoform X1 [K10393]
* kif3a (129422440): kinesin-like protein KIF3A isoform X1 [K10394]
* kif4 (129423546): kinesin family member 4 [K10395]
* kif5bb (129420990): kinesin-1 heavy chain isoform X1 [K10396; EC 5.6.1.3]
* kif5ba (129442971): kinesin-1 heavy chain isoform X1 [K10396; EC 5.6.1.3]
* kif5ab (129450900): kinesin heavy chain [K10396; EC 5.6.1.3]
* kif5c (129452005): kinesin heavy chain [K10396; EC 5.6.1.3]
* kif5aa (129452044): kinesin family member 5Aa [K10396; EC 5.6.1.3]
* kif6 (129418311): kinesin family member 6/9 [K10397]
* kif9 (129446337): kinesin family member 6/9 [K10397]
* kif11 (129418081): kinesin-like protein KIF11 [K10398]
* kif15 (129434104): kinesin family member 15 [K10400]
* kif18a (129443272): kinesin family member 18A [K10401]
* 129417104: LOW QUALITY PROTEIN: kinesin-like protein KIF20B [K10402]
* kif20bb (129421009): kinesin-like protein KIF20B isoform X1 [K10402]
* kif20a (129423060): kinesin-like protein KIF20A [K10402]
* zgc:56231 (129453011): kinesin-like protein KIF20A isoform X1 [K10402]
* kif22 (129420345): kinesin family member 22 [K10403]
* kif26ba (129417288): kinesin family member 26 [K10404]
* 129417557: kinesin family member 26 [K10404]
* kif26aa (129429563): kinesin family member 26 [K10404]
* kif26bb (129429820): kinesin family member 26 [K10404]
* kifc1 (129455726): kinesin-like protein KIFC1 isoform X1 [K10405; EC 5.6.1.4]
* kifc1 (129455734): carboxy-terminal kinesin 2-like [K10405; EC 5.6.1.4]
* kifc3 (129419095): kinesin family member C2/C3 [K10406]
* 129448336: kinesin family member C2/C3 [K10406]
* klc1a (129415532): kinesin light chain [K10407]
* klc1b (129415644): kinesin light chain [K10407]
* klc2 (129437219): kinesin light chain [K10407]
* klc3 (129438015): kinesin light chain [K10407]
* klc4 (129453407): kinesin light chain [K10407]
* dnah9 (129420689): dynein heavy chain 9, axonemal isoform X1 [K10408]
* dnah3 (129425424): dynein axonemal heavy chain 3 isoform X1 [K10408]
* dnah5l (129426060): dynein axonemal heavy chain 5 isoform X1 [K10408]
* dnah1 (129427331): dynein axonemal heavy chain 1 isoform X1 [K10408]
* dnah12 (129430675): dynein axonemal heavy chain 12 [K10408]
* dnah2 (129439529): LOW QUALITY PROTEIN: dynein axonemal heavy chain 2 [K10408]
* dnah10 (129440125): LOW QUALITY PROTEIN: dynein axonemal heavy chain 10 [K10408]
* dnah6 (129444683): dynein axonemal heavy chain 6 isoform X1 [K10408]
* si:dkey-233k19.3 (129447793): dynein axonemal heavy chain 11 isoform X1 [K10408]
* dnah5 (129448318): dynein axonemal heavy chain 5 [K10408]
* dnah9l (129450108): dynein axonemal heavy chain 11 [K10408]
* dnah7 (129452115): dynein axonemal heavy chain 7 [K10408]
* dnai1.2 (129423690): dynein, axonemal, intermediate chain 1, paralog 2 [K10409]
* dnali1 (129448288): axonemal dynein light intermediate polypeptide 1 [K10410]
* dnal1 (129418288): dynein axonemal light chain 1 [K10411]
* 141362583: dynein axonemal light chain 1 [K10411]
* dnal4a (129436458): dynein, axonemal, light chain 4a [K10412]
* dnal4b (129453847): dynein, axonemal, light chain 4b [K10412]
* dync1h1 (129417080): cytoplasmic dynein 1 heavy chain 1 isoform X1 [K10413]
* dync2h1 (129438677): cytoplasmic dynein 2 heavy chain 1 isoform X1 [K10414]
* dync1i1b (129448013): cytoplasmic dynein 1 intermediate chain 1 isoform X1 [K10415]
* dync1i2b (129450352): dynein, cytoplasmic 1, intermediate chain 2a isoform X1 [K10415]
* dync1i2a (129451711): dynein, cytoplasmic 1, intermediate chain 2a isoform X1 [K10415]
* 129454550: cytoplasmic dynein 1 intermediate chain 1 [K10415]
* dync1li2 (129446708): cytoplasmic dynein 1 light intermediate chain 2 isoform X1 [K10416]
* dync1li1 (129454653): cytoplasmic dynein 1 light intermediate chain 1 isoform X1 [K10416]
* dync2li1 (129415663): cytoplasmic dynein 2 light intermediate chain 1 [K10417]
* dynll1 (129413996): dynein light chain 1, cytoplasmic [K10418]
* dynll2b (129423253): dynein, light chain, LC8-type 2b isoform X1 [K10418]
* dynll2a (129437824): dynein, light chain, LC8-type 2a [K10418]
* dynlrb1 (129427637): dynein light chain roadblock-type 1 [K10419]
* dynlrb2 (141364182): dynein light chain roadblock-type 2 [K10419]
* dynlt1a (129417401): dynein light chain Tctex-type 1-like isoform X1 [K10420]
* dynlt3 (129427599): dynein light chain Tctex-type 3 [K10420]
* dynlt1b (129432238): dynein light chain Tctex-type 1 [K10420]
* dctn2 (129451042): dynactin subunit 2 [K10424]
* dctn3 (129449241): dynactin subunit 3 [K10425]
* dctn4 (129422799): dynactin subunit 4 isoform X1 [K10426]
* dctn5 (129434208): dynactin subunit 5 [K10427]
* dctn6 (129451243): dynactin subunit 6 [K10428]
* dnai2b (129420806): dynein axonemal intermediate chain 2 [K11143]
* cenpe (129445153): centromere-associated protein E [K11498]
* tnnc2.1 (129430357): troponin C, skeletal muscle [K12042]
* tnnc2.2 (129430358): troponin C, skeletal muscle [K12042]
* tnni2a.1 (129433232): troponin I type 2a (skeletal, fast), tandem duplicate 1 [K12043]
* tnnt2a (129430747): troponin T, cardiac muscle [K12045]
* tnnt2e (129431679): troponin T, cardiac muscle [K12045]
* tnnt2c (129432458): troponin T, cardiac muscle [K12045]
* tnnt2d (129434524): troponin T, cardiac muscle [K12045]
* tnnt2b (129450803): troponin T, cardiac muscle [K12045]
* tnnt3a (129434234): troponin T, fast skeletal muscle [K12046]
* tnnt3b (129445785): troponin T, fast skeletal muscle [K12046]
* acta2 (129420958): actin, aortic smooth muscle [K12313]
* acta1b (129415771): actin, alpha cardiac muscle [K12314]
* actc1b (129417855): actin, alpha cardiac muscle [K12314]
* actc1a (129429058): actin, alpha cardiac muscle [K12314]
* acte1 (129433454): actin, alpha cardiac muscle [K12314]
* acta1a (129443986): actin, alpha cardiac muscle [K12314]
* myo10 (129442932): myosin X [K12559]
* myo10l1 (129450368): myosin X [K12559]
* myo10l3 (129451710): myosin X [K12559]
* 129430766: myosin light chain 6 [K12751]
* myl6 (129450941): myosin light chain 6 [K12751]
* myl7 (129414455): myosin regulatory light chain 7 [K12754]
* myl9a (129430985): myosin regulatory light chain 9 [K12755]
* myl9b (129450151): myosin regulatory light chain 9 [K12755]
* myl10 (129446821): myosin regulatory light chain 10 [K12756]
* myl12.2 (129442123): myosin regulatory light chain 12 [K12757]
* myl12.1 (129453129): myosin regulatory light chain 12 [K12757]
* mylpfb (129421115): fast skeletal myosin light chain 2 [K12758]
* mylpfa (129436026): fast skeletal myosin light chain 2 [K12758]
* hook3 (129439454): protein Hook homolog 3 isoform X1 [K16536]
* actr1b (129446560): actin related protein 1B [K16575]
* actr10 (129429631): actin-related protein 10 [K16576]
* bicdl1 (129413720): BICD family-like cargo adapter 1 [K16756]
* si:ch211-235m3.5 (129437530): BICD family-like cargo adapter 1 [K16756]
* bicdl2 (129440878): BICD family-like cargo adapter 2 isoform X1 [K16756]
* kif23 (129419123): kinesin-like protein KIF23 isoform X1 [K17387]
* myo16 (129451480): myosin XVI [K17481]
* myh7 (129442276): myosin-7 [K17751]
* kif13ba (129418168): kinesin family member 13 [K17914]
* kif13bb (129429386): kinesin family member 13 [K17914]
* kif13a (129448908): kinesin family member 13 [K17914]
* kif14 (129453856): kinesin family member 14 [K17915]
* kif16ba (129444098): kinesin family member 16B [K17916]
* kif25 (129429128): kinesin family member 25 [K18627]
* kif7 (129428560): kinesin family member 7 [K18806]
* kif3b (129431462): kinesin-like protein KIF3B [K20196]
* kif17 (129427981): kinesin-like protein KIF17 [K20198]
* myo7bb (129442355): myosin VIIb [K21868]
* myo7ba (129450797): myosin VIIb [K21868]
* kif21b (129427309): kinesin family member 21 [K24185]
* 129432613: kinesin family member 21 [K24185]
* kif21a (129433781): kinesin family member 21 [K24185]
* 129443908: myosin heavy chain, fast skeletal muscle-like [K24220]
* 129451604: myosin heavy chain, fast skeletal muscle-like [K24220]
* 129452693: myosin heavy chain, fast skeletal muscle [K24220]
* 129453031: LOW QUALITY PROTEIN: myosin heavy chain, fast skeletal muscle [K24220]
* 141359243: myosin heavy chain, fast skeletal muscle-like [K24220]
* 141359505: myosin heavy chain, fast skeletal muscle-like [K24220]
* dnai3 (129431340): dynein axonemal intermediate chain 3 isoform X1 [K24722]
* dnai4 (129450689): dynein axonemal intermediate chain 4 isoform X1 [K24723]
* kifap3a (129429489): kinesin-associated protein 3a [K25388]
* kifap3b (129442364): kinesin-associated protein 3b [K25388]
* 129441997: dynein light chain Tctex-type protein 2B [K25420]
* dynlt5 (129442707): dynein light chain Tctex-type 5 [K25421]
* myo19 (129439508): unconventional myosin-XIX isoform X1 [K25838]
* kif19 (129420808): kinesin family member 19 [K26157]
* 129444886: kinesin family member 19 [K26157]

This pathway is Motor proteins - Misgurnus anguillicaudatus (oriental weatherfish).
KEGG pathway manu04814
Class: Cellular Processes > Cell motility
